Others in Yersinia pseudotuberculosis IP 31758
Subsystem of AGORA2 Yersinia pseudotuberculosis IP 31758, a genome-scale metabolic model of Yersinia pseudotuberculosis IP 31758, version 2.01. It holds 3 reactions and 4 genes.

1. NADPH protein-disulfide oxidoreductase (PRODTHLOX)
   NADP+ + Protein dithiol <=> H+ + NADPH + Protein disulfide  (cytosol)
   Genes: YPSIP31758_RS19775

2. triphosphoribosyl-dephospho-CoA synthase (TPRDPCOAS)
   ATP + Dephospho-CoA + H+ <=> Adenine + 2-(5-triphosphoribosyl)-3-dephospho-CoA  (cytosol)
   Genes: YPSIP31758_RS07545 or upp [WP_002209776.1]

3. Peptide-methionine thioredoxin-disulfide S-oxidoreductase (TRDOXOX)
   H2O + Peptide-L-methionine + Oxidized thioredoxin <=> Peptide-L-methionine (R)-S-oxide + Reduced thioredoxin  (cytosol)
   Genes: YPSIP31758_RS11235